# Cell cycle organisation > mitosis and meiosis > meiotic recombination > meiotic crossover > class I interference-sensitive crossover pathway > MSH4-MSH5 Holliday junction stabilizing heterodimer

Organism: Lotus japonicus
Source: MapMan bin assignment (PLAZA 5.0)

Cell cycle organisation > mitosis and meiosis > meiotic recombination > meiotic crossover > class I interference-sensitive crossover pathway > MSH4-MSH5 Holliday junction stabilizing heterodimer > component MSH4 (1):
Lj2g0021636

Cell cycle organisation > mitosis and meiosis > meiotic recombination > meiotic crossover > class I interference-sensitive crossover pathway > MSH4-MSH5 Holliday junction stabilizing heterodimer > component MSH5 (1):
- LjContig00272g0019234

Identifier: 13.3.5.5.1.2
Parent bin: Cell cycle organisation > mitosis and meiosis > meiotic recombination > meiotic crossover > class I interference-sensitive crossover pathway
Child terms with annotated genes: Cell cycle organisation > mitosis and meiosis > meiotic recombination > meiotic crossover > class I interference-sensitive crossover pathway > MSH4-MSH5 Holliday junction stabilizing heterodimer > component MSH4 (1); Cell cycle organisation > mitosis and meiosis > meiotic recombination > meiotic crossover > class I interference-sensitive crossover pathway > MSH4-MSH5 Holliday junction stabilizing heterodimer > component MSH5 (1)
